L-proline degradation into L-glutamate in Nitrincola lacisaponensis

Class: Amino-acid degradation. Proteins placed by automatic annotation (unreviewed entries).

Sub-pathway: L-glutamate from L-proline
Step 2 of 2: L-glutamate gamma-semialdehyde dehydrogenase (EC 1.2.1.88); proline dehydrogenase (EC 1.5.5.2). Genes: ADINL_1751 (A0A063Y4L0)
  L-glutamate 5-semialdehyde + NAD(+) + H2O = L-glutamate + NADH + 2 H(+) [RHEA:30235]
  L-proline + a quinone = (S)-1-pyrroline-5-carboxylate + a quinol + H(+) [RHEA:23784]
